Pathway: Chlorocyclohexane and chlorobenzene degradation - Streptomyces cyaneogriseus
KEGG pathway scw00361
Organism: Streptomyces cyaneogriseus (Prokaryotes > Bacteria > Actinomycetota > Streptomyces)
Genes are placed on KEGG's reference pathway by orthology. The organism may not use every step.
Class: Metabolism > Xenobiotics biodegradation and metabolism

Reactions:
  2-Chloromaleylacetate => 2-Maleylacetate. 2-Chloromaleylacetate + NADH <=> 2-Maleylacetate + NAD+ + Cl- (R05355, EC 1.3.1.32). Catalysed by maleylacetate reductase: TU94_32210.
  Benzene-1,2,4-triol => 2-Maleylacetate. Benzene-1,2,4-triol + Oxygen <=> 2-Maleylacetate (R03891, EC 1.13.11.37). Catalysed by hydroxyquinol 1,2-dioxygenase: TU94_32205.
  2,5-Dichloro-carboxymethylenebut-2-en-4-olide => 2,5-Dichloro-4-oxohex-2-enedioate. 2,5-Dichloro-carboxymethylenebut-2-en-4-olide + H2O <=> 2,5-Dichloro-4-oxohex-2-enedioate (R06835, EC 3.1.1.45). Catalysed by carboxymethylenebutenolidase: TU94_01675.
  2,5-Dichloro-4-oxohex-2-enedioate => 2-Chloro-3-oxoadipate. 2,5-Dichloro-4-oxohex-2-enedioate + 2 NADH + 2 H+ <=> 2-Chloro-3-oxoadipate + Hydrochloric acid + 2 NAD+ (R06848, EC 1.3.1.32). Catalysed by maleylacetate reductase: TU94_32210.
  cis-2-Chloro-4-carboxymethylenebut-2-en-1,4-olide => 2-Chloromaleylacetate. cis-2-Chloro-4-carboxymethylenebut-2-en-1,4-olide + H2O <=> 2-Chloromaleylacetate (R05511, EC 3.1.1.45). Catalysed by carboxymethylenebutenolidase: TU94_01675.
  trans-4-Carboxymethylenebut-2-en-4-olide => 2-Maleylacetate. trans-4-Carboxymethylenebut-2-en-4-olide + H2O <=> 2-Maleylacetate (R06838, EC 3.1.1.45). Catalysed by carboxymethylenebutenolidase: TU94_01675.
  2,4-Dichlorophenol => 3,5-Dichlorocatechol. 2,4-Dichlorophenol + Oxygen + NADPH + H+ <=> 3,5-Dichlorocatechol + NADP+ + H2O (R03997, EC 1.14.13.20). Catalysed by 2,4-dichlorophenol 6-monooxygenase: TU94_32215.
  4-Chlorophenol => 4-Chlorocatechol. 4-Chlorophenol + Oxygen + NADPH + H+ <=> 4-Chlorocatechol + NADP+ + H2O (R05441, EC 1.14.13.20). Catalysed by 2,4-dichlorophenol 6-monooxygenase: TU94_32215.
  cis-4-Carboxymethylenebut-2-en-4-olide => 2-Maleylacetate. cis-4-Carboxymethylenebut-2-en-4-olide + H2O <=> 2-Maleylacetate (R03893, EC 3.1.1.45). Catalysed by carboxymethylenebutenolidase: TU94_01675.
  Protoanemonin => cis-Acetylacrylate. Protoanemonin + H2O <=> cis-Acetylacrylate (R05510, EC 3.1.1.45). Catalysed by carboxymethylenebutenolidase: TU94_01675.
  4-Chlorocatechol => 5-Chloro-2-hydroxymuconic semialdehyde. 4-Chlorocatechol + Oxygen <=> 5-Chloro-2-hydroxymuconic semialdehyde (R05406, EC 1.13.11.2). Catalysed by catechol 2,3-dioxygenase: TU94_29785.
  2,3,5-Trichlorodienelactone => 2,3,5-Trichloromaleylacetate. 2,3,5-Trichlorodienelactone + H2O <=> 2,3,5-Trichloromaleylacetate (R09136, EC 3.1.1.45). Catalysed by carboxymethylenebutenolidase: TU94_01675.
  2,3,5-Trichloromaleylacetate => 2,4-Dichloro-3-oxoadipate. 2,3,5-Trichloromaleylacetate + 2 NADH + 2 H+ <=> 2,4-Dichloro-3-oxoadipate + 2 NAD+ + Hydrochloric acid (R09137, EC 1.3.1.32). Catalysed by maleylacetate reductase: TU94_32210.
  2,3,5-Trichloromaleylacetate => 2,4-Dichloro-3-oxoadipate. 2,3,5-Trichloromaleylacetate + 2 NADPH + 2 H+ <=> 2,4-Dichloro-3-oxoadipate + 2 NADP+ + Hydrochloric acid (R09138, EC 1.3.1.32). Catalysed by maleylacetate reductase: TU94_32210.
